A KEGG organism pathway
Organism: Alnus glutinosa (common alder) (Eukaryotes > Plants > Eudicots > Birch family)
Genes are placed on KEGG's reference pathway by orthology. The organism may not use every step.

Interactions and regulation (reference wiring, genes placed by orthology)
  Key: -> activation, -| inhibition, => induced expression, =| repressed expression, --- binding, -+- dissociation, ..> indirect effect, -/- lost interaction, ... state change.
  133851359 [PEX1] is linked to 133851696 [PEX6] (relation type not given)
  133857424 [PEX7]/133869541 [PEX7] is linked to 133874805 [PEX5] (relation type not given)
  133874805 [PEX5] is linked to 133875335 [PEX14] (relation type not given)
  133879238 [PEX13] is linked to 133875335 [PEX14] (relation type not given)

Genes
  133865029: peroxisome biogenesis protein 16 isoform X1 [K13335]
  133866765: peroxisome biogenesis protein 3-2-like [K13336]
  133854814: peroxisome biogenesis protein 19-1-like [K13337]
  133851359: peroxisomal ATPase PEX1 isoform X1 [K13338; EC 3.6.4.-]
  133851696: peroxisomal ATPase PEX6 [K13339; EC 3.6.4.-]
  133857424: peroxisome biogenesis protein 7-like [K13341]
  133869541: peroxisome biogenesis protein 7 [K13341]
  133874805: peroxisome biogenesis protein 5 [K13342]
  133875335: peroxisomal membrane protein PEX14 [K13343]
  133879238: peroxisomal membrane protein 13 [K13344]
  133852085: peroxisome biogenesis protein 12 [K13345]
  133865266: peroxisome biogenesis factor 10 [K13346; EC 2.3.2.27]
  133864801: peroxisome biogenesis protein 2 [K06664; EC 2.3.2.27, 2.3.2.36]
  133858555: peroxisomal membrane protein PMP22 [K13347]
  133868636: peroxisomal membrane protein PMP22 [K13347]
  133874107: protein sym-1 [K13347]
  133861938: uncharacterized protein LOC133861938 [K13348]
  133862005: uncharacterized protein LOC133862005 [K13348]
  133870120: uncharacterized protein LOC133870120 [K13348]
  133871346: uncharacterized protein LOC133871346 isoform X1 [K13348]
  133875530: uncharacterized protein LOC133875530 [K13348]
  133880871: uncharacterized protein LOC133880871 [K13348]
  133851596: peroxisomal adenine nucleotide carrier 1-like [K13354]
  133864226: peroxisomal nicotinamide adenine dinucleotide carrier [K13354]
  133870493: peroxisomal nicotinamide adenine dinucleotide carrier-like isoform X1 [K13354]
  133882165: peroxisomal adenine nucleotide carrier 1-like [K13354]
  133859324: 2-hydroxyacyl-CoA lyase [K12261; EC 4.1.2.63]
  133876820: phytanoyl-CoA dioxygenase [K00477; EC 1.14.11.18]
  133854879: peroxisomal acyl-coenzyme A oxidase 1-like [K00232; EC 1.3.3.6]
  133856526: acyl-coenzyme A oxidase 2, peroxisomal [K00232; EC 1.3.3.6]
  133861212: acyl-coenzyme A oxidase 3, peroxisomal-like [K00232; EC 1.3.3.6]
  133874030: acyl-coenzyme A oxidase 4, peroxisomal [K00232; EC 1.3.3.6]
  133857714: 3-ketoacyl CoA thiolase 1, peroxisomal-like [K07513; EC 2.3.1.16]
  133872638: 3-ketoacyl-CoA thiolase 2, peroxisomal [K07513; EC 2.3.1.16]
  133869641: peroxisomal 2,4-dienoyl-CoA reductase [(3E)-enoyl-CoA-producing]-like [K13237; EC 1.3.1.124]
  133874795: peroxisomal 2,4-dienoyl-CoA reductase [(3E)-enoyl-CoA-producing] isoform X1 [K13237; EC 1.3.1.124]
  133858375: delta(3,5)-Delta(2,4)-dienoyl-CoA isomerase, peroxisomal [K12663; EC 5.3.3.21]
  133866362: uncharacterized protein LOC133866362 [K12663; EC 5.3.3.21]
  133857340: ABC transporter D family member 1 isoform X1 [K25819; EC 7.6.2.4]
  133851166: long chain acyl-CoA synthetase 7, peroxisomal [K01897; EC 6.2.1.3]
  133851695: long chain acyl-CoA synthetase 1-like isoform X1 [K01897; EC 6.2.1.3]
  133854677: long chain acyl-CoA synthetase 9, chloroplastic isoform X1 [K01897; EC 6.2.1.3]
  133854735: long chain acyl-CoA synthetase 4 [K01897; EC 6.2.1.3]
  133860660: long chain acyl-CoA synthetase 8 [K01897; EC 6.2.1.3]
  133871615: probable acyl-activating enzyme 16, chloroplastic isoform X1 [K01897; EC 6.2.1.3]
  133881512: probable CoA ligase CCL6 [K01897; EC 6.2.1.3]
  133882351: long chain acyl-CoA synthetase 6, peroxisomal-like [K01897; EC 6.2.1.3]
  133857404: nudix hydrolase 19, chloroplastic [K03426; EC 3.6.1.22]
  133869874: uncharacterized protein LOC133869874 [K01578; EC 4.1.1.9]
  133872423: fatty acyl-CoA reductase 2, chloroplastic [K13356; EC 1.2.1.84]
  133875658: fatty acyl-CoA reductase 3-like [K13356; EC 1.2.1.84]
  133878205: fatty acyl-CoA reductase 3-like isoform X1 [K13356; EC 1.2.1.84]
  133878298: fatty acyl-CoA reductase 3-like [K13356; EC 1.2.1.84]
  133878382: fatty acyl-CoA reductase 3-like [K13356; EC 1.2.1.84]
  133878456: fatty acyl-CoA reductase 3-like [K13356; EC 1.2.1.84]
  133851582: mevalonate kinase [K00869; EC 2.7.1.36]
  133877084: serine--glyoxylate aminotransferase [K00830; EC 2.6.1.44, 2.6.1.45, 2.6.1.51]
  133859464: isocitrate dehydrogenase [NADP] [K00031; EC 1.1.1.42]
  133859869: isocitrate dehydrogenase [NADP] [K00031; EC 1.1.1.42]
  133866898: isocitrate dehydrogenase [NADP]-like isoform X1 [K00031; EC 1.1.1.42]
  133854249: probable sarcosine oxidase [K00306; EC 1.5.3.1, 1.5.3.7]
  133870629: probable sarcosine oxidase [K00306; EC 1.5.3.1, 1.5.3.7]
  133871271: probable sarcosine oxidase [K00306; EC 1.5.3.1, 1.5.3.7]
  133871826: probable sarcosine oxidase [K00306; EC 1.5.3.1, 1.5.3.7]
  133874152: uncharacterized protein LOC133874152 isoform X1 [K01640; EC 4.1.3.4]
  133878089: hydroxymethylglutaryl-CoA lyase, mitochondrial [K01640; EC 4.1.3.4]
  133863102: peroxisomal (S)-2-hydroxyacid oxidase GLO4-like isoform X1 [K11517; EC 1.1.3.15]
  133863777: peroxisomal (S)-2-hydroxyacid oxidase GLO4-like isoform X1 [K11517; EC 1.1.3.15]
  133864088: peroxisomal (S)-2-hydroxyacid oxidase GLO4-like isoform X1 [K11517; EC 1.1.3.15]
  133868270: glycolate oxidase-like [K11517; EC 1.1.3.15]
  133868717: glycolate oxidase-like [K11517; EC 1.1.3.15]
  133875001: glycolate oxidase [K11517; EC 1.1.3.15]
  133870063: catalase isozyme 1 [K03781; EC 1.11.1.6]
  133870258: catalase isozyme 3-like [K03781; EC 1.11.1.6]
  133874225: superoxide dismutase [Cu-Zn] 2 [K04565; EC 1.15.1.1]
  133877906: superoxide dismutase [Cu-Zn], chloroplastic [K04565; EC 1.15.1.1]
  133883081: superoxide dismutase [Cu-Zn] [K04565; EC 1.15.1.1]
  133858463: superoxide dismutase [Fe] 3, chloroplastic isoform X1 [K04564; EC 1.15.1.1]
  133864506: superoxide dismutase [Mn], mitochondrial [K04564; EC 1.15.1.1]
  133870044: superoxide dismutase [Fe], chloroplastic [K04564; EC 1.15.1.1]
  133878398: superoxide dismutase [Mn], mitochondrial-like [K04564; EC 1.15.1.1]
  133877392: xanthine dehydrogenase 1-like [K00106; EC 1.17.1.4, 1.17.3.2]
  133868293: tropinone reductase-like 3 [K11147; EC 1.1.-.-]

The pathway described above: Peroxisome - Alnus glutinosa (common alder)
KEGG pathway aglu04146
Class: Cellular Processes > Transport and catabolism
